# Spliceosome - Drosophila simulans
KEGG pathway dsi03040
Organism: Drosophila simulans (Eukaryotes > Animals > Insects > Diptera)
Genes are placed on KEGG's reference pathway by orthology. The organism may not use every step.
Class: Genetic Information Processing > Transcription

After transcription, eukaryotic mRNA precursors contain protein-coding exons and noncoding introns. In the following splicing, introns are excised and exons are joined by a macromolecular complex, the spliceosome. The standard spliceosome is made up of five small nuclear ribonucleoproteins (snRNPs), U1, U2, U4, U5, and U6 snRNPs, and several spliceosome-associated proteins (SAPs). Spliceosomes are not a simple stable complex, but a dynamic family of particles that assemble on the mRNA precursor and help fold it into a conformation that allows transesterification to proceed. Various spliceosome forms (e.g. A-, B- and C-complexes) have been identified.

## Genes
  Dsim_GD17208 (Dsimw501_GD17208): uncharacterized protein, isoform B [K12811; EC 5.6.2.7]
  Dsim_GD11981 (Dsimw501_GD11981): uncharacterized protein [K12812; EC 5.6.2.7]
  Dsim_GD21776 (Dsimw501_GD21776): uncharacterized protein [K12813; EC 5.6.2.6]
  Dsim_GD17161 (Dsimw501_GD17161): uncharacterized protein [K12815; EC 5.6.2.6]
  Dsim_GD18480 (Dsimw501_GD18480): uncharacterized protein [K12816]
  Dsim_GD20137 (Dsimw501_GD20137): uncharacterized protein [K12817]
  Dsim_GD26959 (Dsimw501_GD26959): uncharacterized protein [K12818; EC 5.6.2.6]
  Dsim_GD29232 (Dsimw501_GD29232): uncharacterized protein [K12819]
  Dsim_GD10471 (Dsimw501_GD10471): uncharacterized protein, isoform A [K12820; EC 5.6.2.6]
  Dsim_GD22258 (Dsimw501_GD22258): uncharacterized protein [K11086]
  Dsim_GD12704 (Dsimw501_GD12704): uncharacterized protein [K11087]
  Dsim_GD19551 (Dsimw501_GD19551): uncharacterized protein [K11096]
  Dsim_GD15400 (Dsimw501_GD15400): uncharacterized protein [K11088]
  Dsim_GD29032 (Dsimw501_GD29032): uncharacterized protein [K11097]
  Dsim_GD15243 (Dsimw501_GD15243): uncharacterized protein [K11098]
  Dsim_GD15738 (Dsimw501_GD15738): uncharacterized protein [K11099]
  Dsim_GD22521 (Dsimw501_GD22521): uncharacterized protein [K11093]
  Dsim_GD20140 (Dsimw501_GD20140): uncharacterized protein [K11095]
  Dsim_GD12006 (Dsimw501_GD12006): uncharacterized protein [K12821]
  Dsim_GD16738 (Dsimw501_GD16738): uncharacterized protein, isoform A [K12822]
  Dsim_GD16140 (Dsimw501_GD16140): uncharacterized protein [K12823; EC 5.6.2.7]
  Dsim_GD29077 (Dsimw501_GD29077): uncharacterized protein [K12823; EC 5.6.2.7]
  Dsim_GD13105 (Dsimw501_GD13105): uncharacterized protein, isoform B [K12823; EC 5.6.2.7]
  Dsim_GD19549 (Dsimw501_GD19549): uncharacterized protein, isoform B [K12824]
  Dsim_GD10229 (Dsimw501_GD10229): uncharacterized protein [K11092]
  Dsim_GD24751 (Dsimw501_GD24751): uncharacterized protein [K11094]
  Dsim_GD15098 (Dsimw501_GD15098): uncharacterized protein [K12825]
  Dsim_GD12694 (Dsimw501_GD12694): uncharacterized protein [K12826]
  Dsim_GD19603 (Dsimw501_GD19603): uncharacterized protein [K12827]
  Dsim_GD28712 (Dsimw501_GD28712): uncharacterized protein [K12828]
  Dsim_GD28072 (Dsimw501_GD28072): uncharacterized protein [K12829]
  Dsim_GD13507 (Dsimw501_GD13507): uncharacterized protein, isoform A [K12830]
  Dsim_GD28420 (Dsimw501_GD28420): uncharacterized protein [K12831]
  Dsim_GD20826 (Dsimw501_GD20826): uncharacterized protein [K12832]
  Dsim_GD13137 (Dsimw501_GD13137): uncharacterized protein [K12833]
  Dsim_GD22570 (Dsimw501_GD22570): uncharacterized protein [K12834]
  Dsim_GD17585 (Dsimw501_GD17585): uncharacterized protein [K12835; EC 5.6.2.7]
  Dsim_GD22967 (Dsimw501_GD22967): uncharacterized protein [K12836]
  Dsim_GD25073 (Dsimw501_GD25073): uncharacterized protein [K12837]
  Dsim_GD24494 (Dsimw501_GD24494): uncharacterized protein [K12837]
  Dsim_GD13472 (Dsimw501_GD13472): uncharacterized protein, isoform A [K12838]
  Dsim_GD29372 (Dsimw501_GD29372): uncharacterized protein, isoform A [K12839]
  Dsim_GD29188 (Dsimw501_GD29188): uncharacterized protein, isoform B [K12839]
  Dsim_GD27629 (Dsimw501_GD27629): uncharacterized protein, isoform B [K12839]
  Dsim_GD17712 (Dsimw501_GD17712): uncharacterized protein, isoform A [K12840]
  Dsim_GD12428 (Dsimw501_GD12428): uncharacterized protein, isoform A [K12841]
  Dsim_GD11555 (Dsimw501_GD11555): uncharacterized protein [K12842]
  Dsim_GD14374 (Dsimw501_GD14374): uncharacterized protein [K12621]
  Dsim_GD21053 (Dsimw501_GD21053): uncharacterized protein [K12622]
  Dsim_GD22262 (Dsimw501_GD22262): uncharacterized protein [K12623]
  Dsim_GD13931 (Dsimw501_GD13931): uncharacterized protein [K12624]
  Dsim_GD11551 (Dsimw501_GD11551): uncharacterized protein [K12625]
  Dsim_GD21898 (Dsimw501_GD21898): uncharacterized protein [K12626]
  Dsim_GD13439 (Dsimw501_GD13439): uncharacterized protein [K12627]
  Dsim_GD14836 (Dsimw501_GD14836): uncharacterized protein, isoform A [K12843]
  Dsim_GD12400 (Dsimw501_GD12400): uncharacterized protein [K12662]
  Dsim_GD10314 (Dsimw501_GD10314): uncharacterized protein [K09567; EC 5.2.1.8]
  Dsim_GD14529 (Dsimw501_GD14529): uncharacterized protein [K12844]
  Dsim_GD23622 (Dsimw501_GD23622): uncharacterized protein [K12845]
  Dsim_GD25007 (Dsimw501_GD25007): uncharacterized protein [K12846]
  Dsim_GD24862 (Dsimw501_GD24862): uncharacterized protein [K12847]
  Dsim_GD22147 (Dsimw501_GD22147): uncharacterized protein [K11984]
  Dsim_GD13271 (Dsimw501_GD13271): uncharacterized protein [K12848]
  Dsim_GD10637 (Dsimw501_GD10637): uncharacterized protein [K12849]
  Dsim_GD17111 (Dsimw501_GD17111): uncharacterized protein, isoform D [K12850]
  Dsim_GD27336 (Dsimw501_GD27336): uncharacterized protein [K12852]
  Dsim_GD12528 (Dsimw501_GD12528): uncharacterized protein [K12854; EC 5.6.2.6]
  Dsim_GD14782 (Dsimw501_GD14782): uncharacterized protein [K12855]
  Dsim_GD15250 (Dsimw501_GD15250): uncharacterized protein [K12856]
  Dsim_GD23005 (Dsimw501_GD23005): uncharacterized protein [K12857]
  Dsim_GD24145 (Dsimw501_GD24145): uncharacterized protein [K12858; EC 5.6.2.7]
  Dsim_GD23285 (Dsimw501_GD23285): uncharacterized protein [K12859]
  Dsim_GD25391 (Dsimw501_GD25391): uncharacterized protein [K10599; EC 2.3.2.27]
  Dsim_GD25709 (Dsimw501_GD25709): uncharacterized protein [K12860]
  Dsim_GD18049 (Dsimw501_GD18049): uncharacterized protein [K12861]
  Dsim_GD17060 (Dsimw501_GD17060): uncharacterized protein [K12862]
  Dsim_GD24660 (Dsimw501_GD24660): uncharacterized protein [K12863]
  Dsim_GD20833 (Dsimw501_GD20833): uncharacterized protein [K12864]
  Dsim_GD14466 (Dsimw501_GD14466): uncharacterized protein, isoform A [K03283]
  Dsim_GD18878 (Dsimw501_GD18878): uncharacterized protein [K03283]
  Dsim_Hsp70Aa (Dsimw501_GD20621): Heat-shock-protein-70Aa [K03283]
  Dsim_Hsc70-4 (Dsimw501_GD18998): Hsc70-4 [K03283]
  Dsim_Hsp70Ba (Dsimw501_GD20560): Hsp70Ba [K03283]
  Dsim_Hsp68 (Dsimw501_GD18326): Hsp68 [K03283]
  Dsim_GD21167 (Dsimw501_GD21167): uncharacterized protein [K12865]
  Dsim_GD16357 (Dsimw501_GD16357): uncharacterized protein [K12866]
  Dsim_GD24563 (Dsimw501_GD24563): uncharacterized protein [K06063]
  Dsim_GD29621 (Dsimw501_GD29621): uncharacterized protein [K12867]
  Dsim_GD25952 (Dsimw501_GD25952): uncharacterized protein [K12868]
  Dsim_GD24613 (Dsimw501_GD24613): uncharacterized protein [K12869]
  Dsim_GD20890 (Dsimw501_GD20890): uncharacterized protein [K12870]
  Dsim_GD25702 (Dsimw501_GD25702): uncharacterized protein [K12733; EC 5.2.1.8]
  Dsim_GD11288 (Dsimw501_GD11288): uncharacterized protein [K09564; EC 5.2.1.8]
  Dsim_GD17487 (Dsimw501_GD17487): uncharacterized protein [K12871]
  Dsim_GD19696 (Dsimw501_GD19696): uncharacterized protein [K12872]
  Dsim_GD15995 (Dsimw501_GD15995): uncharacterized protein [K12873]
  Dsim_GD18787 (Dsimw501_GD18787): uncharacterized protein [K12874]
  Dsim_GD24176 (Dsimw501_GD24176): uncharacterized protein, isoform A [K12875]
  Dsim_GD29579 (Dsimw501_GD29579): uncharacterized protein [K13025; EC 5.6.2.7]
  Dsim_GD10630 (Dsimw501_GD10630): uncharacterized protein [K12876]
  Dsim_GD11565 (Dsimw501_GD11565): uncharacterized protein [K12877]
  Dsim_GD19579 (Dsimw501_GD19579): uncharacterized protein [K12878]
  Dsim_GD22873 (Dsimw501_GD22873): uncharacterized protein, isoform B [K12879]
  Dsim_GD20876 (Dsimw501_GD20876): uncharacterized protein [K12880]
  Dsim_GD22109 (Dsimw501_GD22109): uncharacterized protein [K12881]
  Dsim_GD19510 (Dsimw501_GD19510): uncharacterized protein, isoform C [K12881]
  Dsim_GD24743 (Dsimw501_GD24743): uncharacterized protein [K12882]
  Dsim_GD19424 (Dsimw501_GD19424): uncharacterized protein [K12882]
  Dsim_GD19204 (Dsimw501_GD19204): uncharacterized protein [K12883]
  Dsim_GD28673 (Dsimw501_GD28673): uncharacterized protein, isoform A [K12741]
  Dsim_GD20484 (Dsimw501_GD20484): uncharacterized protein, isoform D [K12741]
  Dsim_GD11524 (Dsimw501_GD11524): uncharacterized protein, isoform C [K12886]
  Dsim_GD28158 (Dsimw501_GD28158): uncharacterized protein, isoform A [K12890]
  Dsim_GD22120 (Dsimw501_GD22120): uncharacterized protein [K12891]
  Dsim_GD18708 (Dsimw501_GD18708): uncharacterized protein, isoform B [K12892]
  Dsim_GD18917 (Dsimw501_GD18917): uncharacterized protein, isoform E [K12893]
  Dsim_GD22534 (Dsimw501_GD22534): uncharacterized protein [K12896]
  Dsim_GD22286 (Dsimw501_GD22286): uncharacterized protein [K12896]
  Dsim_GD25673 (Dsimw501_GD25673): uncharacterized protein, isoform C [K12897]
